MapMan bin: Cellular respiration > oxidative phosphorylation > ATP synthase complex > membrane MF0 subcomplex > subunit d
Species: Helianthus annuus
Database: MapMan bin assignment (PLAZA 5.0)
Identifier: 2.4.6.1.4
Parent bin: Cellular respiration > oxidative phosphorylation > ATP synthase complex > membrane MF0 subcomplex

Genes assigned to this bin (4):
- HanXRQChr06g0164581
- HanXRQChr13g0401541
- HanXRQChr14g0439761
- HanXRQChr11g0351551
